(R,R)-butane-2,3-diol biosynthesis in Rothia nasimurium

Class: Polyol metabolism. Proteins placed by automatic annotation (unreviewed entries).

Sub-pathway: (R,R)-butane-2,3-diol from pyruvate
Step 2 of 3: acetolactate decarboxylase (EC 4.1.1.5). Genes: A7979_02455 (A0A1Y1RQT5)
  (2S)-2-acetolactate + H(+) = (R)-acetoin + CO2 [RHEA:21580]
